Pathway: Carbon fixation pathways in prokaryotes - Tundrisphaera macrotermitis
KEGG pathway tud00720
Organism: Tundrisphaera macrotermitis (Prokaryotes > Bacteria > Planctomycetota > Tundrisphaera)
The steps and any description are KEGG's general ones. This genome's genes are matched to them by orthology.
Only part of this genome's gene assignments is listed here.
Class: Metabolism > Energy metabolism

Carbon fixation is an important pathway for autotrophs living in various environments. Plants and cyanobacteria fix CO2 as organic compounds using solar energy mainly by the reductive pentose phosphate cycle (also called Calvin cycle, Calvin-Benson cycle, or Calvin-Benson-Bassham cycle). There are, at least, five additional carbon fixation pathways known to exist in autotrophic bacteria and archaea, which differ in reducing compounds, energy source, and oxygen sensitivity of enzymes. (i) The reductive citric acid cycle (Arnon-Buchanan cycle) is found in microaerophiles and anaerobes, such as green sulfur bacteria. In one complete turn of this cycle, four molecules of CO2 are fixed by the enzymes that are sensitive to oxygen, resulting in the production of one molecule of oxaloacetate, which is itself an intermediate of the cycle. (ii) The reductive acetyl-CoA pathway (Wood-Ljungdahl pathway) is found in strictly anaerobic bacteria and archaea (Proteobacteria, Planctomycetes, Spirochaetes, and Euryarchaeota), some of which are methane-forming. A bifunctional enzyme, carbon monoxide dehydrogenase/acetyl-CoA synthase, catalyzes the reactions from CO2 to CO and from CO2 to a methyl group, and then to generate acetyl-CoA. (iii) The 3-hydroxypropionate bicycle is found in some green non-sulphur bacteria of the family Chloroflexaceae. In one complete turn of this bicycle, three molecules of bicarbonate are converted into one molecule of pyruvate. In addition, this bicycle provides the secondary benefit of useful intermediates for biosynthesis: acetyl-CoA, glyoxylate, and succinyl-CoA. (iv) The hydroxypropionate-hydroxybutyrate cycle is found in aerobic Crenarchaeota, Acidianus, Metallosphaera, and Sulfolobales. Some of the intermediates and the carboxylation reactions are the same as in the 3-hydroxypropionate bicycle. One complete turn of this cycle generates two molecules of acetyl-CoA, one of which is reutilized in the the cycle and the other is removed for cell material biosynthesis. (v) The dicarboxylate-hydroxybutyrate cycle was named after its intermediates: succinate (a kind of dicarboxylate) and hydroxybutyrate. This cycle has been found only in Ignicoccus hospitals, a strictly anaerobic hyperthermophilic archaea. Recent genome study suggests that this cycle may exist in Desulfurococcales (to which Ignicoccus belongs) and Thermoproteales (a taxon close to the origin of archaea). The first half of the cycle, from acetyl-CoA to succinate-CoA, corresponds to the reductive citric acid cycle and the latter half of the cycle, from succinate-CoA to two molecules of acetyl-CoA, corresponds to the hydroxypropionate-hydroxybutyrate cycle.

Reactions:
- Acetyl-CoA <=> Acetyl phosphate. Acetyl-CoA + Orthophosphate <=> CoA + Acetyl phosphate (R00230, EC 2.3.1.8). Catalysed by putative phosphotransacetylase: pduL (TA3x_004839).
